tRNA modification in Nitrosospira multiformis ATCC 25196

Genome GCF_000196355.1 (Betaproteobacteria); 39 of 67 orthologous groups present.

- DusA, tRNA-dihydrouridine synthase (COG0042; EC 1.3.1.91): NMUL_RS00670 (WP_011379495.1, 337 aa)
- MiaA, tRNA A37 N6-isopentenylltransferase MiaA (COG0324; EC 2.5.1.75): NMUL_RS00485 (WP_011379456.1, 323 aa)
- MiaB, tRNA A37 methylthiotransferase MiaB (COG0621; EC 2.8.4.3): NMUL_RS10360 (WP_011381294.1, 448 aa), NMUL_RS14025 (WP_011381971.1, 474 aa)
- TsaB, tRNA A37 threonylcarbamoyladenosine modification protein TsaB (COG1214): NMUL_RS11080 (WP_011381425.1, 223 aa)
- TsaC, tRNA A37 threonylcarbamoyladenosine synthetase subunit TsaC/SUA5/YrdC (COG0009; EC 2.7.7.87): NMUL_RS03210 (WP_011379965.1, 364 aa), NMUL_RS12070 (WP_011381612.1, 210 aa)
- TsaD, tRNA A37 threonylcarbamoyltransferase TsaD (COG0533; EC 2.3.1.234): NMUL_RS10770 (WP_011381366.1, 347 aa)
- TsaE, tRNA A37 threonylcarbamoyladenosine biosynthesis protein TsaE (COG0802): NMUL_RS13190 (WP_104009645.1, 140 aa)
- TrmB, tRNA G46 N7-methylase TrmB (COG0220; EC 2.1.1.33): NMUL_RS00365 (WP_011379433.1, 229 aa)
- TrmD, tRNA G37 N-methylase TrmD (COG0336; EC 2.1.1.228): NMUL_RS03015 (WP_011379933.1, 256 aa)
- MnmA, tRNA U34 2-thiouridine synthase MnmA/TrmU, contains the PP-loop ATPase domain (COG0482; EC 2.8.1.13): NMUL_RS11705 (WP_011381541.1, 363 aa)
- MnmC, tRNA U34 5-methylaminomethyl-2-thiouridine-forming methyltransferase MnmC (COG4121; EC 2.1.1.61): NMUL_RS10085 (WP_011381242.1, 617 aa)
- MnmE, tRNA U34 5-carboxymethylaminomethyl modifying GTPase MnmE/TrmE (COG0486): NMUL_RS14445 (WP_011382047.1, 452 aa)
- MnmG, tRNA U34 5-carboxymethylaminomethyl modifying enzyme MnmG/GidA (COG0445): NMUL_RS14425 (WP_011382042.1, 632 aa)
- PcnB, tRNA nucleotidyltransferase/poly(A) polymerase (COG0617; EC 2.7.7.72): NMUL_RS04665 (WP_011380230.1, 471 aa), NMUL_RS12795 (WP_011381741.1, 413 aa)
- QueA, S-adenosylmethionine:tRNA-ribosyltransferase-isomerase (queuine synthetase) (COG0809; EC 2.4.99.17): NMUL_RS12670 (WP_011381720.1, 356 aa)
- QueC, 7-cyano-7-deazaguanine synthase (queuosine biosynthesis) (COG0603; EC 6.3.4.20): NMUL_RS14110 (WP_011381989.1, 232 aa)
- QueD, 6-pyruvoyl-tetrahydropterin synthase (COG0720; EC 4.1.2.50): NMUL_RS10170 (WP_011381259.1, 149 aa)
- QueE, 7-carboxy-7-deazaguanine synthase NrdG/QueE (COG0602; EC:4.3.99.3): NMUL_RS14115 (WP_041352661.1, 210 aa)
- QueFC, NADPH-dependent 7-cyano-7-deazaguanine reductase QueF, C-terminal domain (COG0780; EC 1.7.1.13): NMUL_RS03400 (WP_011380001.1, 139 aa)
- QueG, Epoxyqueuosine reductase QueG (queuosine biosynthesis) (COG1600; EC 1.17.99.6): NMUL_RS13185 (WP_049783181.1, 371 aa)
- SpoU, tRNA G18 (ribose-2'-O)-methylase SpoU (COG0566; EC 2.1.1.34): NMUL_RS09800 (WP_011381185.1, 279 aa), NMUL_RS10210 (WP_011381267.1, 249 aa)
- TadA, tRNA(Arg) A34 adenosine deaminase TadA (COG0590; EC 3.5.4.33): NMUL_RS00745 (WP_011379508.1, 147 aa), NMUL_RS06425 (WP_104009714.1, 165 aa)
- RluF, tRNA(Tyr)-35 pseudouridylate synthase RluF (COG1187): NMUL_RS01395 (WP_011379625.1, 243 aa), NMUL_RS09710 (WP_011381170.1, 315 aa)
- Tgt, Queuine/archaeosine tRNA-ribosyltransferase (COG0343; EC 2.4.2.29): NMUL_RS12665 (WP_011381719.1, 367 aa)
- TilS, tRNA(Ile)-lysidine synthase TilS/MesJ or tRNA-C32 2-thiocytidine synthase TtcA (COG0037; EC 6.3.4.19;EC 2.8.1.-): NMUL_RS02695 (WP_011379871.1, 298 aa), NMUL_RS09475 (WP_011381126.1, 472 aa)
- Trm4, tRNA-C34 or C48 C5-methylase Trm4/Trm9 (COG0144; EC:2.1.1.229;EC 2.1.1.-): NMUL_RS02060 (WP_011379754.1, 442 aa), NMUL_RS13650 (WP_041353314.1, 421 aa)
- Trm7, tRNA-C32/G34 (ribose-2'-O)-methylase Trm7 (COG0293; EC 2.1.1.205): NMUL_RS02515 (WP_011379844.1, 206 aa)
- TrmA, tRNA/tmRNA/rRNA uracil-C5-methylase, TrmA/RlmC/RlmD family (COG2265; EC 2.1.1.35;EC 2.1.1.189;EC 2.1.1.190): NMUL_RS11565 (WP_011381514.1, 439 aa)
- TrmJ, tRNA-C32,U32 (ribose-2'-O)-methylase TrmJ or a related methyltransferase (COG0565; EC 2.1.1.200): NMUL_RS03555 (WP_041352367.1, 249 aa)
- CmoB, tRNA-U34 carboxymethyltransferase CmoB (COG0500; EC 2.5.1.-): NMUL_RS11790 (WP_011381557.1, 220 aa)
- CmoM, tRNA-U34 5-carboxymethoxyuridine methylase CmoM (COG2227; EC:2.1.1.-): NMUL_RS01330 (WP_011379614.1, 273 aa), NMUL_RS01485 (WP_011379642.1, 238 aa), NMUL_RS04810 (WP_011380259.1, 875 aa), NMUL_RS11400 (WP_011381485.1, 239 aa)
- TapT, tRNA-U47 aminocarboxypropyltransferase TapT (COG1187; EC:2.5.1.25): NMUL_RS01395 (WP_011379625.1, 243 aa), NMUL_RS09710 (WP_011381170.1, 315 aa)
- TrmL, tRNA(Leu) C34 or U34 (ribose-2'-O)-methylase TrmL, contains SPOUT domain (COG0219; EC 2.1.1.207): NMUL_RS05920 (WP_011380471.1, 153 aa)
- TrmN6, tRNA1(Val) A37 N6-methylase TrmN6 (COG4123; EC 2.1.1.223): NMUL_RS14605 (WP_011382073.1, 504 aa)
- TrmR, tRNA 5-hydroxyU34 O-methylase TrmR/YrrM (COG4122; EC 2.1.1.-): NMUL_RS04955 (WP_011380287.1, 226 aa)
- Trm14, tRNA-G6 N2-methylase Trm14 (COG0116; EC 2.1.1.256): NMUL_RS05435 (WP_011380380.1, 399 aa)
- TruA, tRNA-U38,U39,U40 pseudouridine synthase TruA (COG0101; EC 5.4.99.12): NMUL_RS10020 (WP_080557694.1, 295 aa)
- TruB, tRNA-U55 pseudouridine synthase TruB (COG0130; EC 5.4.99.25): NMUL_RS09760 (WP_011381177.1, 313 aa)
- Tyw1, Wyosine [tRNA(Phe)-imidazoG37] synthetase (COG0731; EC 4.1.3.44): NMUL_RS10165 (WP_011381258.1, 267 aa)
Not found in this genome: MiaE (COG4445), TcdA (COG1179), Bud32 (COG3642), Pcc1 (COG2892), Trm11 (COG1041), CCA1 (COG1746), Cgi121 (COG1617), Gcd14 (COG2519), Pus10 (COG1258), SEN2 (COG1676), SelU (COG2603), Tan1 (COG1818), Thg1 (COG4021), TiaS (COG1571), TmcA (COG1444), TmcAL (COG1323), Trl1 (COG5324), Trm5 (COG2520), TrmFO (COG1206), Dcm (COG0270), TrmK (COG2384), TrmO (COG1720), TrmY (COG1901), Trm1 (COG1867), Trm10 (COG2419), TruD (COG0585), Tyw3 (COG1590),  (COG2117)
